Organism: Pseudosulfitobacter pseudonitzschiae. Proteins placed by automatic annotation (unreviewed entries).

Other members. Genes: SUH3_23390 (A0A073IZN9), SULPSESMR1_02734 (A0A221K3E6)

Pathway: L-phenylalanine degradation (amino-acid degradation) in Pseudosulfitobacter pseudonitzschiae.
